Organism: Helianthus annuus
Source: MapMan bin assignment (PLAZA 5.0)

Pyridoxal 5'-phosphate synthase complex (4):
HanXRQChr01g0018371, HanXRQChr14g0456021, HanXRQChr09g0272441, HanXRQChr01g0007121

MapMan bin: Coenzyme metabolism > pyridoxalphosphate biosynthesis
Identifier: 7.7
Parent bin: Coenzyme metabolism
Child terms with annotated genes: Coenzyme metabolism > pyridoxalphosphate biosynthesis > pyridoxal 5'-phosphate synthase complex (4)
